Organism: Lentibacillus cibarius. Proteins placed by automatic annotation (unreviewed entries).

Sub-pathway: N(2)-acetyl-L-ornithine from L-glutamate
Step 1 of 4: amino-acid N-acetyltransferase (EC 2.3.1.1); glutamate N-acetyltransferase (EC 2.3.1.35). Genes: argJ (FH966_13555, A0A549YL79)
  L-glutamate + acetyl-CoA = N-acetyl-L-glutamate + CoA + H(+) [RHEA:24292]
  N(2)-acetyl-L-ornithine + L-glutamate = N-acetyl-L-glutamate + L-ornithine [RHEA:15349]
Step 2 of 4: acetylglutamate kinase (EC 2.7.2.8). Genes: argB (FH966_13550, A0A549YL81)
  N-acetyl-L-glutamate + ATP = N-acetyl-L-glutamyl 5-phosphate + ADP [RHEA:14629]
Step 3 of 4: N-acetyl-gamma-glutamyl-phosphate reductase (EC 1.2.1.38). Genes: argC (FH966_13560, A0A549YL91)
  N-acetyl-L-glutamate 5-semialdehyde + phosphate + NADP(+) = N-acetyl-L-glutamyl 5-phosphate + NADPH + H(+) [RHEA:21588]
Step 4 of 4: acetylornithine transaminase (EC 2.6.1.11). Genes: argD (FH966_13545, A0A549YN65)
  N(2)-acetyl-L-ornithine + 2-oxoglutarate = N-acetyl-L-glutamate 5-semialdehyde + L-glutamate [RHEA:18049]

Sub-pathway: carbamoyl phosphate from bicarbonate
Step 1 of 1: carbamoyl-phosphate synthase (glutamine-hydrolyzing) (EC 6.3.5.5). Genes: carA (FH966_11905, A0A549YKC6)
  hydrogencarbonate + L-glutamine + 2 ATP + H2O = carbamoyl phosphate + L-glutamate + 2 ADP + phosphate + 2 H(+) [RHEA:18633]
  L-glutamine + H2O = L-glutamate + NH4(+) [RHEA:15889]
Step 1 of 1: carbamoyl-phosphate synthase (glutamine-hydrolyzing) (EC 6.3.5.5); carbamoyl-phosphate synthase (ammonia) (EC 6.3.4.16). Genes: carB (FH966_11910, A0A549YKD2)
  hydrogencarbonate + L-glutamine + 2 ATP + H2O = carbamoyl phosphate + L-glutamate + 2 ADP + phosphate + 2 H(+) [RHEA:18633]
  hydrogencarbonate + NH4(+) + 2 ATP = carbamoyl phosphate + 2 ADP + phosphate + 2 H(+) [RHEA:18029]

Sub-pathway: L-arginine from L-ornithine and carbamoyl phosphate
Step 2 of 3: argininosuccinate synthase (EC 6.3.4.5). Genes: argG (FH966_15840, A0A549YMF2)
  L-citrulline + L-aspartate + ATP = 2-(N(omega)-L-arginino)succinate + AMP + diphosphate + H(+) [RHEA:10932]
Step 3 of 3: argininosuccinate lyase (EC 4.3.2.1). Genes: argH (FH966_15835, A0A549YMF1)
  2-(N(omega)-L-arginino)succinate = fumarate + L-arginine [RHEA:24020]

Not placed at a step:
Other members. Genes: argR (FH966_13665, A0A549YLB3)

Pathway: L-arginine biosynthesis (amino-acid biosynthesis) in Lentibacillus cibarius.
